Organism: Paenibacillus crassostreae. Proteins placed by automatic annotation (unreviewed entries).

Member: enoyl-[acyl-carrier-protein] reductase (NADH) (EC 1.3.1.9); trans-2-enoyl-CoA reductase (NAD(+)) (EC 1.3.1.44). Genes: fabV (PNBC_03800, A0A167FGJ7)
  a 2,3-saturated acyl-[ACP] + NAD(+) = a (2E)-enoyl-[ACP] + NADH + H(+) [RHEA:10240]
  a 2,3-saturated acyl-CoA + NAD(+) = a (2E)-enoyl-CoA + NADH + H(+) [RHEA:18177]
Member: beta-ketoacyl-[acyl-carrier-protein] synthase III (EC 2.3.1.180); branched-chain beta-ketoacyl-[acyl-carrier-protein] synthase (EC 2.3.1.300). Genes: fabH (PNBC_11230, A0A162KVJ6), fabH (PNBC_05100, A0A167G4S5)
  malonyl-[ACP] + acetyl-CoA + H(+) = 3-oxobutanoyl-[ACP] + CO2 + CoA [RHEA:12080]
  2-methylpropanoyl-CoA + malonyl-[ACP] + H(+) = 4-methyl-3-oxopentanoyl-[ACP] + CO2 + CoA [RHEA:42268]
  3-methylbutanoyl-CoA + malonyl-[ACP] + H(+) = 5-methyl-3-oxohexanoyl-[ACP] + CO2 + CoA [RHEA:42272]
  (2S)-2-methylbutanoyl-CoA + malonyl-[ACP] + H(+) = (4S)-4-methyl-3-oxohexanoyl-[ACP] + CO2 + CoA [RHEA:42276]
Member: 3-oxoacyl-[acyl-carrier-protein] reductase (EC 1.1.1.100). Genes: PNBC_05090 (A0A167FPU1)
  a (3R)-hydroxyacyl-[ACP] + NADP(+) = a 3-oxoacyl-[ACP] + NADPH + H(+) [RHEA:17397]
Member: beta-ketoacyl-[acyl-carrier-protein] synthase I (EC 2.3.1.41); beta-ketoacyl-[acyl-carrier-protein] synthase II (EC 2.3.1.179). Genes: PNBC_05080 (A0A167FPR6)
  a fatty acyl-[ACP] + malonyl-[ACP] + H(+) = a 3-oxoacyl-[ACP] + holo-[ACP] + CO2 [RHEA:22836]
  (9Z)-hexadecenoyl-[ACP] + malonyl-[ACP] + H(+) = 3-oxo-(11Z)-octadecenoyl-[ACP] + holo-[ACP] + CO2 [RHEA:55040]
Other members. Genes: PNBC_09910 (A0A167DHL5), acpP (PNBC_05085, A0A167FPT0)

Pathway: fatty acid biosynthesis (lipid metabolism) in Paenibacillus crassostreae.
